Organism: Fusarium proliferatum ET1. Proteins placed by automatic annotation (unreviewed entries).

Sub-pathway: 5-amino-1-(5-phospho-D-ribosyl)imidazole from N(2)-formyl-N(1)-(5-phospho-D-ribosyl)glycinamide
Step 1 of 2: phosphoribosylformylglycinamidine synthase (EC 6.3.5.3). Genes: FPRO_03212 (A0A1L7V6Q2)
  N(2)-formyl-N(1)-(5-phospho-beta-D-ribosyl)glycinamide + L-glutamine + ATP + H2O = 2-formamido-N(1)-(5-O-phospho-beta-D-ribosyl)acetamidine + L-glutamate + ADP + phosphate + H(+) [RHEA:17129]
Step 2 of 2: phosphoribosylformylglycinamidine cyclo-ligase (EC 6.3.3.1). Genes: FPRO_13127 (A0A1L7W4A2)
  2-formamido-N(1)-(5-O-phospho-beta-D-ribosyl)acetamidine + ATP = 5-amino-1-(5-phospho-beta-D-ribosyl)imidazole + ADP + phosphate + H(+) [RHEA:23032]
Step 2 of 2: phosphoribosylformylglycinamidine cyclo-ligase (EC 6.3.3.1); phosphoribosylamine--glycine ligase (EC 6.3.4.13). Genes: FPRO_08480 (A0A1L7W407)
  2-formamido-N(1)-(5-O-phospho-beta-D-ribosyl)acetamidine + ATP = 5-amino-1-(5-phospho-beta-D-ribosyl)imidazole + ADP + phosphate + H(+) [RHEA:23032]
  5-phospho-beta-D-ribosylamine + glycine + ATP = N(1)-(5-phospho-beta-D-ribosyl)glycinamide + ADP + phosphate + H(+) [RHEA:17453]

Sub-pathway: 5-amino-1-(5-phospho-D-ribosyl)imidazole-4-carboxylate from 5-amino-1-(5-phospho-D-ribosyl)imidazole (carboxylase route)
Step 1 of 1: phosphoribosylaminoimidazole carboxylase (EC 4.1.1.21). Genes: FPRO_07411 (A0A1L7VTB9)
  5-amino-1-(5-phospho-D-ribosyl)imidazole-4-carboxylate + H(+) = 5-amino-1-(5-phospho-beta-D-ribosyl)imidazole + CO2 [RHEA:10792]

Sub-pathway: 5-amino-1-(5-phospho-D-ribosyl)imidazole-4-carboxamide from 5-amino-1-(5-phospho-D-ribosyl)imidazole-4-carboxylate
Step 2 of 2: adenylosuccinate lyase (EC 4.3.2.2). Genes: FPRO_13799 (A0A1L7VUB0)
  (2S)-2-[5-amino-1-(5-phospho-beta-D-ribosyl)imidazole-4-carboxamido]succinate = 5-amino-1-(5-phospho-beta-D-ribosyl)imidazole-4-carboxamide + fumarate [RHEA:23920]
  N(6)-(1,2-dicarboxyethyl)-AMP = fumarate + AMP [RHEA:16853]

Sub-pathway: IMP from 5-formamido-1-(5-phospho-D-ribosyl)imidazole-4-carboxamide
Step 1 of 1: IMP cyclohydrolase (EC 3.5.4.10); phosphoribosylaminoimidazolecarboxamide formyltransferase (EC 2.1.2.3). Genes: FPRO_00990 (A0A1L7V1V3)
  IMP + H2O = 5-formamido-1-(5-phospho-D-ribosyl)imidazole-4-carboxamide [RHEA:18445]
  (6R)-10-formyltetrahydrofolate + 5-amino-1-(5-phospho-beta-D-ribosyl)imidazole-4-carboxamide = 5-formamido-1-(5-phospho-D-ribosyl)imidazole-4-carboxamide + (6S)-5,6,7,8-tetrahydrofolate [RHEA:22192]

Sub-pathway: N(1)-(5-phospho-D-ribosyl)glycinamide from 5-phospho-alpha-D-ribose 1-diphosphate
Step 1 of 2: amidophosphoribosyltransferase (EC 2.4.2.14). Genes: FPRO_02637 (A0A1L7V8I3)
  5-phospho-beta-D-ribosylamine + L-glutamate + diphosphate = 5-phospho-alpha-D-ribose 1-diphosphate + L-glutamine + H2O [RHEA:14905]

Not placed at a step:
Other members. Genes: FPRO_03199 (A0A1L7V6S1)

Pathway: IMP biosynthesis via de novo pathway (purine metabolism) in Fusarium proliferatum ET1.
